A KEGG organism pathway
Organism: Aquitalea sp. USM4 (Prokaryotes > Bacteria > Betaproteobacteria > Aquitalea)
Derived from the reference map by orthology, which does not show that the pathway is active here.

Genes:
- DKK66_02805: DNA polymerase III subunit epsilon [K02342; EC 2.7.7.7]
- DKK66_03205: ethanolamine utilization protein [K02342; EC 2.7.7.7]
- DKK66_14110: 3'-5' exonuclease [K02342; EC 2.7.7.7]
- DKK66_17490: 3'-5' exonuclease [K02342; EC 2.7.7.7]
- DKK66_01150: DNA polymerase III subunit alpha [K02337; EC 2.7.7.7]
- DKK66_13725: DNA polymerase III subunit gamma/tau [K02343; EC 2.7.7.7]
- holB (DKK66_11215): DNA polymerase III subunit delta' [K02341; EC 2.7.7.7]
- DKK66_08450: DNA polymerase III subunit delta [K02340; EC 2.7.7.7]
- DKK66_15025: DNA polymerase III subunit chi [K02339; EC 2.7.7.7]
- DKK66_06930: DNA polymerase III subunit beta [K02338; EC 2.7.7.7]
- DKK66_19680: replicative DNA helicase [K02314; EC 5.6.2.3]
- dnaB (DKK66_20010): replicative DNA helicase [K02314; EC 5.6.2.3]
- DKK66_04125: DNA primase [K02316; EC 2.7.7.101]
- DKK66_15485: single-stranded DNA-binding protein [K03111]
- DKK66_20085: single-stranded DNA-binding protein [K03111]
- DKK66_02810: ribonuclease HI [K03469; EC 3.1.26.4]
- DKK66_18030: ribonuclease HII [K03470; EC 3.1.26.4]
- DKK66_09280: DNA polymerase I [K02335; EC 2.7.7.7]
- DKK66_04845: DNA ligase (NAD(+)) LigA [K01972; EC 6.5.1.2]

The pathway described above: DNA replication - Aquitalea sp. USM4
KEGG pathway aqs03030
Class: Genetic Information Processing > Replication and repair
